Photosynthesis > photophosphorylation > chlororespiration > NADH dehydrogenase-like (NDH) complex > assembly and maintenance > assembly factor *(CRR41)
Solanum tuberosum, MapMan bin assignment (Mercator4 v7, UniTato)

Identifier: 1.1.8.1.6.8
Parent bin: Photosynthesis > photophosphorylation > chlororespiration > NADH dehydrogenase-like (NDH) complex > assembly and maintenance

Genes assigned to this bin (1):
- Soltu.DM.07G025510
